2-deoxy-D-ribose 1-phosphate degradation in Schizophyllum amplum

Class: Carbohydrate degradation. Proteins placed by automatic annotation (unreviewed entries).

Sub-pathway: D-glyceraldehyde 3-phosphate and acetaldehyde from 2-deoxy-alpha-D-ribose 1-phosphate
Step 2 of 2: deoxyribose-phosphate aldolase (EC 4.1.2.4). Genes: BD626DRAFT_549275 (A0A550C9A4)
  2-deoxy-D-ribose 5-phosphate = D-glyceraldehyde 3-phosphate + acetaldehyde [RHEA:12821]
